Root gravitropism

Organism: Juglans regia
Source: Plant Reactome R-JRE-9928372; GO: gravitropism (GO:0009630)

Inferred computationally, by protein orthology, from the curated rice pathway; names of forms and residue numbers follow that pathway's proteins.

Part of: Gravitropism under normal or artificial gravity environments
Contains the pathways:
- Starch biosynthesis
- Gravity sensing and statolith sedimentation
- Polar auxin transport
- Root angle formation: elongation and curvature response

Participating genes (sub-pathways included) (106): Jr01_02670, Jr01_11650, Jr01_24580, Jr02_23820, Jr02_23830, Jr02_23840, Jr02_24740, Jr02_24750, Jr02_24760, Jr03_01290, Jr03_04740, Jr04_11370, Jr04_17900, Jr04_17910, Jr04_17920, Jr04_18770, Jr05_10940, Jr06_05460, Jr06_05470, Jr06_05480, Jr06_05490, Jr07_04390, Jr07_04400, Jr07_09410, Jr07_33930, Jr07_33940, Jr07_34780, Jr07_34790, Jr07_34800, Jr08_05860, Jr08_07830, Jr08_22130, Jr08_23070, Jr10_01540, Jr10_02420, Jr10_02430, Jr10_25640, Jr10_25650, Jr11_01560, Jr11_01570, Jr11_01580, Jr11_17420, Jr11_17430, Jr11_17440, Jr11_21050, Jr11_24110, Jr11_24120, Jr14_02260, Jr16_05350, Jr16_05360, Jr16_05370, LOC108979327, LOC108981084, LOC108981127, LOC108982096, LOC108983403, LOC108983418, LOC108984284, LOC108985965, LOC108986617, LOC108987498, LOC108987796, LOC108988456, LOC108988878, LOC108989355, LOC108989582, LOC108989652, LOC108989693, LOC108991095, LOC108991357, LOC108992643, LOC108992811, LOC108993393, LOC108993543, LOC108993644, LOC108993773, LOC108994928, LOC108995177, LOC108995508, LOC108996963, LOC108997479, LOC108997558, LOC108998598, LOC109000507, LOC109000742, LOC109002933, LOC109003961, LOC109006887, LOC109006912, LOC109006947, LOC109007577, LOC109007591, LOC109008120, LOC109010468, LOC109011804, LOC109012289, LOC109012573, LOC109012719, LOC109016534, LOC109019451, LOC109020429, LOC109020737, LOC109021143, LOC109021188, LOC109021219, LOC109021705
Oryza sativa Japonica Group genes: CPK13, CPK5, RBOHE, RBOHF